Hydrogen sulfide biosynthesis in Rhodococcus triatomae

Class: Sulfur metabolism. Proteins placed by automatic annotation (unreviewed entries).

Sub-pathway: sulfite from sulfate
Step 1 of 3: sulfate adenylyltransferase (EC 2.7.7.4); adenylyl-sulfate kinase (EC 2.7.1.25). Genes: cysC (SAMN05444695_105194, A0A1G8I8H0), cysC (SAMN05444695_10930, A0A1G8LWK8)
  sulfate + ATP + H(+) = adenosine 5'-phosphosulfate + diphosphate [RHEA:18133]
  adenosine 5'-phosphosulfate + ATP = 3'-phosphoadenylyl sulfate + ADP + H(+) [RHEA:24152]
